Organism: Candidatus Rhodobacter oscarellae. Proteins placed by automatic annotation (unreviewed entries).

Sub-pathway: L-tryptophan from chorismate
Step 1 of 5: anthranilate synthase (EC 4.1.3.27). Genes: trpE (AIOL_001630, A0A0J9E1B6)
  chorismate + L-glutamine = anthranilate + pyruvate + L-glutamate + H(+) [RHEA:21732]
Step 2 of 5: anthranilate phosphoribosyltransferase (EC 2.4.2.18). Genes: trpD (AIOL_001626, A0A0J9E1V5)
  N-(5-phospho-beta-D-ribosyl)anthranilate + diphosphate = 5-phospho-alpha-D-ribose 1-diphosphate + anthranilate [RHEA:11768]
Step 3 of 5: phosphoribosylanthranilate isomerase (EC 5.3.1.24). Genes: trpF (AIOL_000041, A0A0J9EAS9)
  N-(5-phospho-beta-D-ribosyl)anthranilate = 1-(2-carboxyphenylamino)-1-deoxy-D-ribulose 5-phosphate [RHEA:21540]
Step 4 of 5: indole-3-glycerol-phosphate synthase (EC 4.1.1.48). Genes: trpC (AIOL_001624, A0A0J9E1T2)
  1-(2-carboxyphenylamino)-1-deoxy-D-ribulose 5-phosphate + H(+) = (1S,2R)-1-C-(indol-3-yl)glycerol 3-phosphate + CO2 + H2O [RHEA:23476]
Step 5 of 5: tryptophan synthase (EC 4.2.1.20). Genes: trpB (AIOL_001743, A0A0J9E270), trpA (AIOL_003170, A0A0J9E957)
  (1S,2R)-1-C-(indol-3-yl)glycerol 3-phosphate + L-serine = D-glyceraldehyde 3-phosphate + L-tryptophan + H2O [RHEA:10532]

Pathway: L-tryptophan biosynthesis (amino-acid biosynthesis) in Candidatus Rhodobacter oscarellae.
